SRR22360824_bin.21 (ParkinsonLab/Chicken_microbiome): fatty acid salvage
Organism: Candidatus Gallimonas gallistercoris
33 reactions and 11 genes.

- ATP + CoA + Butyrate => H+ + AMP + PPi + Butyryl-CoA in the cytosol. Butanoate:CoA ligase (AMP-forming) (EC 6.2.1.2, 6.2.1.3), encoded by k141_203966_5464_3485. KEGG R01176; MetaNetX MNXR106852.
- ATP + CoA + Palmitate => H+ + AMP + PPi + Palmitoyl-CoA in the cytosol. Palmitate:CoA ligase (AMP-forming) (EC 6.2.1.2, 6.2.1.3), encoded by k141_45573_7789_8850. KEGG R01280; MetaNetX MNXR99153.
- ATP + CoA + fa1 => AMP + PPi + fa1coa in the cytosol. FACOAL140(ISO) (EC 6.2.1.2, 6.2.1.3), encoded by k141_40304_6482_5022.
- ATP + CoA + fa4 => AMP + PPi + fa4coa in the cytosol. FACOAL150(anteiso) (EC 6.2.1.2, 6.2.1.3), encoded by k141_40304_6482_5022.
- ATP + CoA + fa3 => AMP + PPi + fa3coa in the cytosol. FACOAL150(ISO) (EC 6.2.1.2, 6.2.1.3), encoded by k141_40304_6482_5022.
- ATP + CoA + fa6 => AMP + PPi + fa6coa in the cytosol. FACOAL160(ISO) (EC 6.2.1.2, 6.2.1.3), encoded by k141_40304_6482_5022.
- ATP + CoA + fa12 => AMP + PPi + fa12coa in the cytosol. FACOAL170(anteiso) (EC 6.2.1.2, 6.2.1.3), encoded by k141_40304_6482_5022.
- ATP + CoA + fa11 => AMP + PPi + fa11coa in the cytosol. FACOAL170(ISO) (EC 6.2.1.2, 6.2.1.3), encoded by k141_205537_491_1420.
- ATP + CoA + Myristic acid => H+ + AMP + PPi + Myristoyl-CoA in the cytosol. acyl-coenzyme A ligase (EC 6.2.1.2, 6.2.1.3), encoded by k141_138224_1117_2367.
- ATP [cytosol] + CoA [cytosol] + H+ [extracellular space] + Decanoate [extracellular space] => 2 H+ [cytosol] + AMP [cytosol] + PPi [cytosol] + Decanoyl-CoA [cytosol]. fatty-acid-CoA ligase (decanoate transport via vectoral Co-A coupling) (EC 6.2.1.2, 6.2.1.3), encoded by k141_40304_6482_5022.
- ATP [cytosol] + CoA [cytosol] + H+ [extracellular space] + ddca [extracellular space] => 2 H+ [cytosol] + AMP [cytosol] + PPi [cytosol] + Lauroyl-CoA [cytosol]. fatty-acid-CoA ligase (dodecanoate transport via vectoral Co-A coupling) (EC 6.2.1.2, 6.2.1.3), encoded by k141_40304_6482_5022.
- ATP [cytosol] + CoA [cytosol] + H+ [extracellular space] + Myristic acid [extracellular space] => 2 H+ [cytosol] + AMP [cytosol] + PPi [cytosol] + Myristoyl-CoA [cytosol]. fatty-acid-CoA ligase (tetradecanoate transport via vectoral Co-A coupling) (EC 6.2.1.2, 6.2.1.3), encoded by k141_40304_6482_5022.
- ATP [cytosol] + CoA [cytosol] + H+ [extracellular space] + tetradecenoate [extracellular space] => H+ [cytosol] + AMP [cytosol] + PPi [cytosol] + Tetradecenoyl-CoA [cytosol]. fatty-acid-CoA ligase (tetradecenoate transport via vectoral Co-A coupling) (EC 6.2.1.2, 6.2.1.3), encoded by k141_40304_6482_5022.
- ATP [cytosol] + CoA [cytosol] + H+ [extracellular space] + Palmitate [extracellular space] => 2 H+ [cytosol] + AMP [cytosol] + PPi [cytosol] + Palmitoyl-CoA [cytosol]. fatty-acid-CoA ligase (hexadecanoate transport via vectoral Co-A coupling) (EC 6.2.1.2, 6.2.1.3), encoded by k141_40304_6482_5022.
- ATP [cytosol] + CoA [cytosol] + H+ [extracellular space] + hexadecenoate [extracellular space] => H+ [cytosol] + AMP [cytosol] + PPi [cytosol] + Hexadecenoyl-CoA [cytosol]. fatty-acid-CoA ligase (hexadecenoate transport via vectoral Co-A coupling) (EC 6.2.1.2, 6.2.1.3), encoded by k141_40304_6482_5022.
- ATP [cytosol] + CoA [cytosol] + H+ [extracellular space] + ocdca [extracellular space] => 2 H+ [cytosol] + AMP [cytosol] + PPi [cytosol] + strcoa [cytosol]. fatty-acid-CoA ligase (octadecanoate transport via vectoral Co-A coupling) (EC 6.2.1.2, 6.2.1.3), encoded by k141_40304_6482_5022.
- ATP [cytosol] + CoA [cytosol] + H+ [extracellular space] + octadecenoate [extracellular space] => H+ [cytosol] + AMP [cytosol] + PPi [cytosol] + Octadecenoyl-CoA [cytosol]. fatty-acid-CoA ligase (octadecenoate transport via vectoral Co-A coupling) (EC 6.2.1.2, 6.2.1.3), encoded by k141_40304_6482_5022.
- ATP [cytosol] + CoA [cytosol] + H+ [extracellular space] + Hexanoate [extracellular space] => 2 H+ [cytosol] + AMP [cytosol] + PPi [cytosol] + Hexanoyl-CoA [cytosol]. fatty-acid-CoA ligase (hexanoate transport via vectoral Co-A coupling) (EC 6.2.1.2, 6.2.1.3), encoded by k141_40304_6482_5022.
- ATP [cytosol] + CoA [cytosol] + H+ [extracellular space] + octanoate [extracellular space] => 2 H+ [cytosol] + AMP [cytosol] + PPi [cytosol] + Octanoyl-CoA [cytosol]. fatty-acid-CoA ligase (octanoate transport via vectoral Co-A coupling) (EC 6.2.1.2, 6.2.1.3), encoded by k141_155902_8172_6592.
- ATP + CoA + octanoate => H+ + AMP + PPi + Octanoyl-CoA in the cytosol. octanoyl-CoA ligase (EC 6.2.1.2, 6.2.1.3), encoded by k141_40304_6482_5022. MetaNetX MNXR99205.
- ATP + CoA + octadecynoate => AMP + PPi + Octadecynoyl-CoA in the cytosol. fatty-acid--CoA ligase (octadecynoate) (EC 6.2.1.2, 6.2.1.3), encoded by k141_40304_6482_5022.
- ATP + CoA + ocdca => H+ + AMP + PPi + strcoa in the cytosol. acyl-coenzyme A ligase (EC 6.2.1.2, 6.2.1.3), encoded by k141_40304_6482_5022. MetaNetX MNXR99164.
- ATP + CoA + ddca => H+ + AMP + PPi + Lauroyl-CoA in the cytosol. acyl-coenzyme A ligase (EC 6.2.1.2, 6.2.1.3), encoded by k141_40304_6482_5022. MetaNetX MNXR120051.
- ATP + CoA + Decanoate => H+ + AMP + PPi + Decanoyl-CoA in the cytosol. fatty-acid--CoA ligase (decanoate), peroxisomal (EC 6.2.1.2, 6.2.1.3), encoded by k141_103010_10220_9294 or k141_138224_5198_6034. MetaNetX MNXR118203.
- ATP + CoA + Fatty acid (Iso-C16:1) <=> H+ + AMP + PPi + Iso-C16:1 CoA in the cytosol. fatty-acid--CoA ligase (Iso-C16:1) (EC 6.2.1.2, 6.2.1.3), encoded by k141_40304_6482_5022.
- ATP + CoA + Fatty acid (Anteiso-C17:1) <=> H+ + AMP + PPi + Anteiso-C17:1 CoA in the cytosol. fatty-acid--CoA ligase (anteiso-C17:1) (EC 6.2.1.2, 6.2.1.3), encoded by k141_40304_6482_5022.
- ATP + CoA + Fatty acid (Iso-C17:1) <=> H+ + AMP + PPi + Iso-C17:1 CoA in the cytosol. fatty-acid--CoA ligase (Iso-C17:1) (EC 6.2.1.2, 6.2.1.3), encoded by k141_9748_682_1113.
- ATP + CoA + fa1 => AMP + PPi + Iso-C14:0 CoA in the cytosol. fatty-acid--CoA ligase (Iso-C14:0) (EC 6.2.1.2, 6.2.1.3), encoded by k141_40304_6482_5022.
- ATP + CoA + fa4 => AMP + PPi + Anteiso-C15:0 CoA in the cytosol. fatty-acid--CoA ligase (anteiso-C15:0) (EC 6.2.1.2, 6.2.1.3), encoded by k141_40304_6482_5022.
- ATP + CoA + fa3 => AMP + PPi + Iso-C15:0 CoA in the cytosol. fatty-acid--CoA ligase (Iso-C15:0) (EC 6.2.1.2, 6.2.1.3), encoded by k141_40304_6482_5022.
- ATP + CoA + fa6 => AMP + PPi + Iso-C16:0 CoA in the cytosol. fatty-acid--CoA ligase (Iso-C16:0) (EC 6.2.1.2, 6.2.1.3), encoded by k141_40304_6482_5022.
- ATP + CoA + fa11 => AMP + PPi + Iso-C17:0 CoA in the cytosol. fatty-acid--CoA ligase (Iso-C17:0) (EC 6.2.1.2, 6.2.1.3), encoded by k141_199738_2130_1 or k141_69913_3512_1707.
- ATP + CoA + Oleate => H+ + AMP + PPi + cis-octadec-9-enoyl-coa in the cytosol. acyl coa transferase (c18:1(c9)) (EC 6.2.1.2, 6.2.1.3), encoded by k141_155902_8172_6592. MetaNetX MNXR122919.